AMP biosynthesis via salvage pathway in Nitrincola nitratireducens

Class: Purine metabolism. Proteins placed by automatic annotation (unreviewed entries).

Sub-pathway: AMP from ADP
Step 1 of 1: adenylate kinase (EC 2.7.4.3). Genes: adk (D791_01353, W9VM30)
  AMP + ATP = 2 ADP [RHEA:12973]

Sub-pathway: AMP from adenine
Step 1 of 1: adenine phosphoribosyltransferase (EC 2.4.2.7). Genes: apt (D791_00518, W9VRX6)
  AMP + diphosphate = 5-phospho-alpha-D-ribose 1-diphosphate + adenine [RHEA:16609]
